One subsystem of AGORA2 Paeniclostridium sordellii UMC4401, a genome-scale metabolic model of Paeniclostridium sordellii UMC4401, version 2.01: 6 reactions and 10 genes.
Reactions are grouped by the subsystem they have in other AGORA2 strains.

reaction | equation | compartment | EC | gene rule | PMID
UTP-Glucose-1-Phosphate Uridylyltransferase | D-Glucose 1-phosphate + H+ + UTP <=> Diphosphate + UDPglucose | cytoplasm | 2.7.7.9 | Paeniclostridium_sordellii_UMC4401__.RAST.CDS.2229 or Paeniclostridium_sordellii_UMC4401__.RAST.CDS.2550 | -
UDPglucose 4-Epimerase | UDPglucose <=> UDP-D-galactose(2-) | cytoplasm | 5.1.3.2 | Paeniclostridium_sordellii_UMC4401__.RAST.CDS.2269 or Paeniclostridium_sordellii_UMC4401__.RAST.CDS.2549 or Paeniclostridium_sordellii_UMC4401__.RAST.CDS.2267 | -
Galactose-1-Phosphate Uridylyltransferase | D-galactopyranose 1-phosphate + H+ + UTP <=> Diphosphate + UDP-D-galactose(2-) | cytoplasm | 2.7.7.10, 2.7.7.64 | Paeniclostridium_sordellii_UMC4401__.RAST.CDS.1545 or Paeniclostridium_sordellii_UMC4401__.RAST.CDS.2161 | -
b-galactosidase | H2O + Lactose => D-Galactose + D-glucose | cytoplasm | 3.2.1.23 | Paeniclostridium_sordellii_UMC4401__.RAST.CDS.625 | -
Galactokinase | ATP + D-Galactose => ADP + D-galactopyranose 1-phosphate + H+ | cytoplasm | 2.7.1.6 | Paeniclostridium_sordellii_UMC4401__.RAST.CDS.1546 | -
Tagatose-bisphosphate aldolase | D-Tagatose 1,6-biphosphate <=> Dihydroxyacetone phosphate + Glyceraldehyde 3-phosphate | cytoplasm | 4.1.2.40 | Paeniclostridium_sordellii_UMC4401__.RAST.CDS.873 | -

Subsystem: Galactose metabolism